EMBL GEMs Xanthobacter autotrophicus Py2: Fatty Acid Metabolism
Organism: Xanthobacter autotrophicus Py2
4 reactions and 1 gene.
The model file names no subsystems; reactions are grouped by the subsystem or pathway that their identifiers have in BiGG, VMH, KEGG or MetaCyc, so a group may be only a fragment of its pathway.

1. Malonyl-CoA Decarboxylase cytoplasmic (MCD), EC 4.1.1.9
   H+ + Malonyl-CoA => Acetyl-CoA + CO2  (cytosol)
   Genes: WP_012114780.1

2. PLIPA1E160, EC 3.1.1.32
   H2O + Phosphatidylethanolamine (dihexadecanoyl, n-C16:0) => 2-Acyl-sn-glycero-3-phosphoethanolamine (n-C16:0) + H+ + Hexadecanoate (n-C16:0)  (cytosol)

3. PLIPA1E180, EC 3.1.1.32
   H2O + Phosphatidylethanolamine (dioctadecanoyl, n-C18:0) => 2-Acyl-sn-glycero-3-phosphoethanolamine (n-C18:0) + H+ + Octadecanoate (n-C18:0)  (cytosol)

4. FAS200
   3 H+ + Malonyl-CoA + 2 NADPH + Octadecanoate (n-C18:0) => CO2 + CoA + H2O + 2 NADP+ + Arachidic acid  (cytosol)